Pathway: Arginine and proline metabolism - Planococcus rifietoensis
KEGG pathway prt00330
Organism: Planococcus rifietoensis (Prokaryotes > Bacteria > Bacilli > Planococcus)
Genes are placed on KEGG's reference pathway by orthology. The organism may not use every step.
Class: Metabolism > Amino acid metabolism

Polyamine biosynthesis, arginine => agmatine => putrescine => spermidine (module M00133, complete in this genome):
Step 1: L-Arginine => Agmatine. L-Arginine <=> Agmatine + CO2 (R00566, EC 4.1.1.19). Catalysed by arginine decarboxylase: AUC31_16755.
Step 2: Agmatine => Putrescine. Agmatine + H2O <=> Putrescine + Urea (R01157, EC 3.5.3.11). Catalysed by agmatinase: AUC31_13885.
Step 3: New starting compound: S-Adenosyl-L-methionine => S-Adenosylmethioninamine. S-Adenosyl-L-methionine + H+ <=> S-Adenosylmethioninamine + CO2 (R00178, EC 4.1.1.50). Catalysed by S-adenosylmethionine decarboxylase: AUC31_03405.
Step 4: S-Adenosylmethioninamine + Putrescine => Spermidine. S-Adenosylmethioninamine + Putrescine <=> 5'-Methylthioadenosine + Spermidine (R01920, EC 2.5.1.16). Catalysed by spermidine synthase: AUC31_13880.

Proline metabolism (module M00972, complete in this genome):
Step 1: L-Ornithine <=> L-Glutamate 5-semialdehyde. L-Ornithine + 2-Oxoglutarate <=> L-Glutamate 5-semialdehyde + L-Glutamate (R00667, EC 2.6.1.13). Catalysed by ornithine--oxo-acid transaminase: rocD (AUC31_04070).
Step 2: L-Glutamate 5-semialdehyde <=> (S)-1-Pyrroline-5-carboxylate. L-Glutamate 5-semialdehyde <=> (S)-1-Pyrroline-5-carboxylate + H2O (R03314). Non-enzymatic.
Step 3: (S)-1-Pyrroline-5-carboxylate <=> L-Proline. L-Proline + NAD+ <=> (S)-1-Pyrroline-5-carboxylate + NADH + H+ (R01248, EC 1.5.1.2). Catalysed by pyrroline-5-carboxylate reductase: AUC31_01625. Alternatively: L-Proline + NADP+ <=> (S)-1-Pyrroline-5-carboxylate + NADPH + H+ (R01251, EC 1.5.1.2). Catalysed by pyrroline-5-carboxylate reductase: AUC31_01625.
Step 4: L-Proline => (S)-1-Pyrroline-5-carboxylate. L-Proline + Quinone <=> (S)-1-Pyrroline-5-carboxylate + Hydroquinone (R01253, EC 1.5.5.2). Catalysed by proline dehydrogenase: AUC31_08620, AUC31_08655.

Proline biosynthesis, glutamate => proline (module M00015, complete in this genome):
Step 1: L-Glutamate => L-Glutamyl 5-phosphate. ATP + L-Glutamate <=> ADP + L-Glutamyl 5-phosphate (R00239, EC 2.7.2.11). Catalysed by glutamate 5-kinase: AUC31_10835.
Step 2: L-Glutamyl 5-phosphate => L-Glutamate 5-semialdehyde. L-Glutamate 5-semialdehyde + Orthophosphate + NADP+ <=> L-Glutamyl 5-phosphate + NADPH + H+ (R03313, EC 1.2.1.41). Catalysed by glutamate-5-semialdehyde dehydrogenase: proA (AUC31_10840).
Step 3: L-Glutamate 5-semialdehyde <=> (S)-1-Pyrroline-5-carboxylate. L-Glutamate 5-semialdehyde <=> (S)-1-Pyrroline-5-carboxylate + H2O (R03314). Non-enzymatic.
Step 4: (S)-1-Pyrroline-5-carboxylate <=> L-Proline. Reaction R01251 (AUC31_01625), as in step 3 of module M00972.

Further reactions:
- N4-Acetylaminobutanal => 4-Acetamidobutanoate. N4-Acetylaminobutanal + NAD+ + H2O <=> 4-Acetamidobutanoate + NADH + H+ (R05050, EC 1.2.1.3). Catalysed by aldehyde dehydrogenase (NAD+): AUC31_16535.
- L-Glutamate 5-semialdehyde => L-Glutamate. L-Glutamate 5-semialdehyde + NADP+ + H2O <=> L-Glutamate + NADPH + H+ (R13148, EC 1.2.1.88). Catalysed by 1-pyrroline-5-carboxylate dehydrogenase: AUC31_04075.
- L-Arginine => L-Ornithine. L-Arginine + H2O <=> L-Ornithine + Urea (R00551, EC 3.5.3.1). Catalysed by arginase: AUC31_09395.
- N(omega)-Hydroxyarginine => Nitric oxide. 2 N(omega)-Hydroxyarginine + Reduced flavodoxin + 2 Oxygen <=> 2 L-Citrulline + 2 Nitric oxide + Oxidized flavodoxin + 2 H2O (R11713, EC 1.14.14.47). Catalysed by nitric-oxide synthase, bacterial: AUC31_13130.
- 4-Guanidinobutanamide => 4-Guanidinobutanoate. 4-Guanidinobutanamide + H2O <=> 4-Guanidinobutanoate + Ammonia (R03180, EC 3.5.1.4). Catalysed by amidase: AUC31_05310, AUC31_06790, AUC31_11095, AUC31_12840.
- L-Arginine => N(omega)-Hydroxyarginine. 2 L-Arginine + 2 Reduced flavodoxin + 2 Oxygen <=> 2 N(omega)-Hydroxyarginine + 2 Oxidized flavodoxin + 2 H2O (R11712, EC 1.14.14.47). Catalysed by nitric-oxide synthase, bacterial: AUC31_13130.
- 4-Aminobutyraldehyde => 4-Aminobutanoate. 4-Aminobutyraldehyde + NADP+ + H2O <=> 4-Aminobutanoate + NADPH + H+ (R01986, EC 1.2.1.3). Catalysed by aldehyde dehydrogenase (NAD+): AUC31_16535.
- 4-Aminobutyraldehyde => 4-Aminobutanoate. 4-Aminobutyraldehyde + NAD+ + H2O <=> 4-Aminobutanoate + NADH + H+ (R02549, EC 1.2.1.3). Catalysed by aldehyde dehydrogenase (NAD+): AUC31_16535.
- Putrescine => N-Acetylputrescine. Acetyl-CoA + Putrescine <=> CoA + N-Acetylputrescine (R01154, EC 2.3.1.57). Catalysed by diamine N-acetyltransferase: AUC31_12115.
- L-Glutamate 5-semialdehyde => L-Glutamate. L-Glutamate 5-semialdehyde + NAD+ + H2O <=> L-Glutamate + NADH + H+ (R00245, EC 1.2.1.88). Catalysed by 1-pyrroline-5-carboxylate dehydrogenase: AUC31_04075.
- (S)-1-Pyrroline-5-carboxylate => L-Glutamate. (S)-1-Pyrroline-5-carboxylate + NAD+ + 2 H2O <=> L-Glutamate + NADH + H+ (R00707, EC 1.2.1.88). Catalysed by 1-pyrroline-5-carboxylate dehydrogenase: AUC31_04075.
- L-1-Pyrroline-3-hydroxy-5-carboxylate => Hydroxyproline. Hydroxyproline + NAD+ <=> L-1-Pyrroline-3-hydroxy-5-carboxylate + NADH + H+ (R03291, EC 1.5.1.2). Catalysed by pyrroline-5-carboxylate reductase: AUC31_01625.
- L-1-Pyrroline-3-hydroxy-5-carboxylate => Hydroxyproline. Hydroxyproline + NADP+ <=> L-1-Pyrroline-3-hydroxy-5-carboxylate + NADPH + H+ (R03293, EC 1.5.1.2). Catalysed by pyrroline-5-carboxylate reductase: AUC31_01625.
- L-4-Hydroxyglutamate semialdehyde => L-erythro-4-Hydroxyglutamate. L-erythro-4-Hydroxyglutamate + NADH + H+ <=> L-4-Hydroxyglutamate semialdehyde + NAD+ + H2O (R05051, EC 1.2.1.88). Catalysed by 1-pyrroline-5-carboxylate dehydrogenase: AUC31_04075.
- L-erythro-4-Hydroxyglutamate => (4R)-4-Hydroxy-2-oxoglutarate. L-erythro-4-Hydroxyglutamate + 2-Oxoglutarate <=> (4R)-4-Hydroxy-2-oxoglutarate + L-Glutamate (R05052, EC 2.6.1.1). Catalysed by aspartate aminotransferase: AUC31_00805.
- L-erythro-4-Hydroxyglutamate => (4R)-4-Hydroxy-2-oxoglutarate. D-Aspartate + (4R)-4-Hydroxy-2-oxoglutarate <=> Oxaloacetate + L-erythro-4-Hydroxyglutamate (R05053, EC 2.6.1.21). Catalysed by D-alanine transaminase: AUC31_03770.
- L-1-Pyrroline-3-hydroxy-5-carboxylate => L-erythro-4-Hydroxyglutamate. L-1-Pyrroline-3-hydroxy-5-carboxylate + NAD+ + 2 H2O <=> L-erythro-4-Hydroxyglutamate + NADH + H+ (R04444, EC 1.2.1.88). Catalysed by 1-pyrroline-5-carboxylate dehydrogenase: AUC31_04075.
- L-1-Pyrroline-3-hydroxy-5-carboxylate => L-erythro-4-Hydroxyglutamate. L-1-Pyrroline-3-hydroxy-5-carboxylate + NADP+ + 2 H2O <=> L-erythro-4-Hydroxyglutamate + NADPH + H+ (R04445, EC 1.2.1.88). Catalysed by 1-pyrroline-5-carboxylate dehydrogenase: AUC31_04075.
- Peptide => L-Proline. Peptide + H2O <=> L-Proline + Peptide (R00135, EC 3.4.11.5). Catalysed by proline iminopeptidase: AUC31_06355.

Modules complete in this genome:
- Polyamine biosynthesis, arginine => agmatine => putrescine => spermidine (M00133)
- Proline biosynthesis, glutamate => proline (M00015)
- Proline degradation, proline => glutamate (M00970)
- Proline metabolism (M00972)
